KBase model GCF_001188915.1: genome-scale metabolic model of Staphylococcus schleiferi

The model has 1245 reactions, 1094 metabolites and 744 genes. Metabolites by compartment: cytosol 975, extracellular space 119.
The model file names no subsystems; reactions are grouped by the subsystem or pathway that their identifiers have in BiGG, VMH, KEGG or MetaCyc, so a group may be only a fragment of its pathway.

Subsystems (reactions, genes):
- Reactions with no subsystem: 254, 185
- Exchange and demand reactions: 121, 0
- Glycerophospholipid metabolism: 87, 17
- Transport: 83, 76
- Pyrimidine metabolism: 55, 35
- Purine metabolism: 54, 45
- Transport, Inner Membrane: 29, 38
- Fatty acid biosynthesis: 29, 13
- Glycine, serine and threonine metabolism: 26, 31
- Glycolysis / Gluconeogenesis: 24, 29
- Porphyrin and chlorophyll metabolism: 21, 14
- Arginine and proline metabolism: 19, 19
- Phenylalanine, tyrosine and tryptophan biosynthesis: 18, 15
- Valine, leucine and isoleucine degradation: 17, 10
- Cysteine and methionine metabolism: 16, 14
- Folate biosynthesis: 15, 11
- Histidine metabolism: 15, 16
- Pentose phosphate pathway: 15, 15
- Ubiquinone and other terpenoid-quinone biosynthesis: 14, 10
- Amino sugar and nucleotide sugar metabolism: 14, 16
- Terpenoid backbone biosynthesis: 13, 9
- Fatty acid elongation: 12, 5
- Alanine, aspartate and glutamate metabolism: 12, 14
- Galactose metabolism: 12, 13
- Pyruvate metabolism: 11, 13
- Citrate cycle (TCA cycle): 11, 9
- Pantothenate and CoA biosynthesis: 11, 12
- Oxidative Phosphorylation: 10, 17
- Lysine biosynthesis: 10, 9
- Nicotinate and nicotinamide metabolism: 10, 10
- Inorganic Ion Transport and Metabolism: 9, 17
- Riboflavin metabolism: 9, 5
- Valine, leucine and isoleucine biosynthesis: 9, 7
- Thiamine metabolism: 8, 8
- One carbon pool by folate: 8, 5
- Peptidoglycan biosynthesis: 7, 4
- Transport, extracellular: 7, 7
- Glyoxylate and dicarboxylate metabolism: 7, 9
- Propanoate metabolism: 6, 4
- Nitrogen metabolism: 5, 4
- Cofactor and Prosthetic Group Biosynthesis: 4, 6
- Methane metabolism: 4, 5
- Phenylalanine metabolism: 4, 7
- Pentose and glucuronate interconversions: 4, 4
- Glycerolipid metabolism: 4, 5
- Biotin metabolism: 4, 4
- beta-Alanine metabolism: 4, 4
- Lysine degradation: 3, 3
- Vitamin B6 metabolism: 3, 4
- Fructose and mannose metabolism: 3, 4
- D-Alanine metabolism: 3, 2
- Citric Acid Cycle: 3, 5
- D-Glutamine and D-glutamate metabolism: 3, 3
- Naphthalene degradation: 3, 1
- Butanoate metabolism: 3, 5
- Benzoate degradation: 2, 2
- glycerol-3-phosphate to cytochrome bo oxidase electron transfer: 2, 1
- Alternate Carbon Metabolism: 2, 3
- Taurine and hypotaurine metabolism: 2, 2
- Transport, Vacuolar: 2, 1
- Inositol phosphate metabolism: 2, 1
- Fatty Acid Degradation: 2, 5
- Carbon fixation in photosynthetic organisms: 2, 3
- Aminobenzoate degradation: 2, 2
- superpathway of chorismate metabolism: 2, 1
- Streptomycin biosynthesis: 2, 2
- Glutathione metabolism: 2, 3
- adenosylcobalamin biosynthesis II (aerobic): 2, 1
- aerobic respiration I (cytochrome c): 2, 6
- long-chain fatty acid activation: 2, 3
- Valine, leucine, and isoleucine metabolism: 2, 3
- Biosynthesis of siderophore group nonribosomal peptides: 1, 1
- S-adenosyl-L-methionine cycle I: 1, 1
- (aminomethyl)phosphonate degradation: 1, 1
- Methionine Metabolism: 1, 1
- Cysteine Metabolism: 1, 2
- Polycyclic aromatic hydrocarbon degradation: 1, 1
- Purine and Pyrimidine Biosynthesis: 1, 2
- poly(ribitol phosphate) wall teichoic acid biosynthesis I (B. subtilis): 1, 1
- glycerol degradation I: 1, 1
- Butirosin and neomycin biosynthesis: 1, 1
- Teichoic acid biosynthesis: 1, 1
- superpathway of phospholipid biosynthesis I (bacteria): 1, 2
- Peptidoglycan Metabolism: 1, 1
- Synthesis and degradation of ketone bodies: 1, 1
- Transport, periplasmatic: 1, 1
- Lipoic acid metabolism: 1, 1
- superoxide radicals degradation: 1, 1
- TCA cycle VII (acetate-producers): 1, 2
- Dioxin degradation: 1, 1
- rubber biosynthesis: 1, 1
- glycerol degradation V: 1, 6
- heterolactic fermentation: 1, 1
- Starch and sucrose metabolism: 1, 1
- ATP biosynthesis: 1, 5
- Carbohydrates and related molecules: 1, 1
- superpathway of methylglyoxal degradation: 1, 1
- ophiobolin F biosynthesis: 1, 1
- enterobacterial common antigen biosynthesis: 1, 1
- Quinone Biosynthesis: 1, 1
- pyruvate to cytochrome bo oxidase electron transfer: 1, 1
- Methionine and cysteine metabolism: 1, 1
- Central Metabolism: 1, 2
- Carbon fixation pathways in prokaryotes: 1, 3
- superpathway of cytosolic glycolysis (plants), pyruvate dehydrogenase and TCA cycle: 1, 2
- Channel-type facilitator: 1, 1
- Styrene degradation: 1, 1
- Nucleotide Metabolism: 1, 1
- arsenic detoxification (mammals): 1, 3
- superpathway of histidine, purine, and pyrimidine biosynthesis: 1, 2
- Transport, Outer Membrane Porin: 1, 1
- Tryptophan metabolism: 1, 1
- sedoheptulose bisphosphate bypass: 1, 1
- pyruvate fermentation to ethanol II: 1, 1
- pentose phosphate pathway (oxidative branch) I: 1, 1
- Fatty acid activation: 1, 3
- Fatty acid synthesis: 1, 0
- Toluene degradation: 1, 0
- L-lysine biosynthesis I: 1, 0

Biomass reaction GramPositiveBiomass auto biomass: 41.2914 ATP + 0.00793966 NAD + 0.00793966 NADP + 0.00793966 CoA + 0.00793966 FAD + 0.00793966 Pyridoxal phosphate + 0.00793966 S-Adenosyl-L-methionine + 0.261005 L-Glutamate + 0.00793966 Heme + 0.00793966 Mn2+ + 0.409331 Glycine + 0.00793966 Zn2+ + 0.267561 L-Alanine + 0.0424026 GTP + 0.323695 L-Lysine + 0.148326 L-Aspartate + 0.00793966 GSH + 0.00793966 Sulfate + 0.193398 L-Arginine + 0.0261242 CTP + 0.261005 L-Glutamine + 0.216753 L-Serine + 0.00793966 TPP + 0.00793966 Cu2+ + 0.113498 L-Methionine + 0.0282247 UTP + 0.00793966 Ca2+ + 0.0544956 L-Tryptophan + 0.176189 L-Phenylalanine + 41.257 H+ + 0.11104 L-Tyrosine + 0.056954 L-Cysteine + 0.00793966 Tetrahydrofolate + 0.00793966 Cl- + 0.34746 L-Leucine + 0.0172552 dATP + 0.00793966 Putrescine + 0.0819482 L-Histidine + 0.161028 L-Proline + 0.148326 L-Asparagine + 0.00793966 Co2+ + 0.307716 L-Valine + 0.186842 L-Threonine + 0.00793966 Calomide + 0.00793966 10-Formyltetrahydrofolate + 0.00793966 K+ + 0.00793966 Riboflavin + 0.00962208 dGTP + 0.00793966 Mg + 0.00793966 Spermidine + 0.270429 L-Isoleucine + 0.00793966 5-Methyltetrahydrofolate + 0.00962208 dCTP + 0.0172552 TTP + 0.00793966 Siroheme + 0.00180606 Bactoprenyl diphosphate + 0.00793966 Fe2+ + 0.00793966 fe3 + 0.00180606 tcam + 0.00793966 ACP + 0.00793966 2-Demethylmenaquinone 8 + 0.00793966 Menaquinone 8 + 0.00858713 phosphatidylethanolamine dioctadecanoyl + 0.00858713 Phosphatidylglycerol dioctadecanoyl + 0.00793966 Ubiquinone-8 + 0.00180606 Peptidoglycan polymer (n subunits) + 0.00180606 glycerol teichoic acid (n=45), linked, unsubstituted + 0.00180606 glycerol teichoic acid (n=45), linked, D-ala substituted + 0.00180606 glycerol teichoic acid (n=45), linked, glucose substituted + 0.00858713 Diisoheptadecanoylphosphatidylethanolamine + 0.00858713 Dianteisoheptadecanoylphosphatidylethanolamine + 0.00858713 Diisoheptadecanoylphosphatidylglycerol + 0.00858713 Dianteisoheptadecanoylphosphatidylglycerol + 0.00180606 Stearoyllipoteichoic acid (n=24), linked, unsubstituted + 0.00180606 Isoheptadecanoyllipoteichoic acid (n=24), linked, unsubstituted + 0.00180606 Anteisoheptadecanoyllipoteichoic acid (n=24), linked, unsubstituted + 0.00180606 Stearoyllipoteichoic acid (n=24), linked, glucose substituted + 0.00180606 Isoheptadecanoyllipoteichoic acid (n=24), linked, glucose substituted + 0.00180606 Anteisoheptadecanoyllipoteichoic acid (n=24), linked, glucose substituted + 0.00180606 Stearoyllipoteichoic acid (n=24), linked, N-acetyl-D-glucosamine + 0.00180606 Isoheptadecanoyllipoteichoic acid (n=24), linked, N-acetyl-D-glucosamine + 0.00180606 Anteisoheptadecanoyllipoteichoic acid (n=24), linked, N-acetyl-D-glucosamine + 0.00180606 Stearoyllipoteichoic acid (n=24), linked, D-alanine substituted + 0.00180606 Isoheptadecanoyllipoteichoic acid (n=24), linked, D-alanine substituted + 0.00180606 Anteisoheptadecanoyllipoteichoic acid (n=24), linked, D-alanine substituted + 0.00858713 Stearoylcardiolipin (B. subtilis) + 0.00858713 Isoheptadecanoylcardiolipin (B. subtilis) + 0.00858713 Anteisoheptadecanoylcardiolipin (B. subtilis) + Protein biosynthesis + DNA replication + RNA transcription => 45.354 H2O + 41.257 ADP + 41.2491 Phosphate + 0.184901 PPi + 0.00793966 Dimethylbenzimidazole + 0.00793966 Cobinamide + Biomass + 0.00793966 apo-ACP + 0.00722423 Peptidoglycan polymer (n-1 subunits)